Organism: Planococcus salinus. Proteins placed by automatic annotation (unreviewed entries).

Sub-pathway: menaquinol from 1,4-dihydroxy-2-naphthoate
Step 1 of 2: 1,4-dihydroxy-2-naphthoate polyprenyltransferase (EC 2.5.1.74). Genes: menA (EEX84_15195, A0A3M8P4I7)
  an all-trans-polyprenyl diphosphate + 1,4-dihydroxy-2-naphthoate + H(+) = a 2-demethylmenaquinol + CO2 + diphosphate [RHEA:26478]
Step 2 of 2: demethylmenaquinone methyltransferase (EC 2.1.1.163). Genes: menG (EEX84_03520, A0A3M8PBD1)
  a 2-demethylmenaquinol + S-adenosyl-L-methionine = a menaquinol + S-adenosyl-L-homocysteine + H(+) [RHEA:42640]

Not placed at a step:
Member: o-succinylbenzoate synthase (EC 4.2.1.113). Genes: menC (EEX84_08830, A0A3M8P7A8)
  (1R,6R)-6-hydroxy-2-succinyl-cyclohexa-2,4-diene-1-carboxylate = 2-succinylbenzoate + H2O [RHEA:10196]
Member: o-succinylbenzoate--CoA ligase (EC 6.2.1.26). Genes: menE (EEX84_15220, A0A3M8P3L3)
  2-succinylbenzoate + ATP + CoA = 2-succinylbenzoyl-CoA + AMP + diphosphate [RHEA:17009]
Member: 2-succinyl-5-enolpyruvyl-6-hydroxy-3-cyclohexene-1-carboxylic-acid synthase (EC 2.2.1.9). Genes: menD (EEX84_15205, A0A3M8P3M8)
  isochorismate + 2-oxoglutarate + H(+) = 5-enolpyruvoyl-6-hydroxy-2-succinyl-cyclohex-3-ene-1-carboxylate + CO2 [RHEA:25593]
Member: 2-succinyl-6-hydroxy-2,4-cyclohexadiene-1-carboxylate synthase (EC 4.2.99.20). Genes: menH (EEX84_15210, A0A3M8P3J6)
  5-enolpyruvoyl-6-hydroxy-2-succinyl-cyclohex-3-ene-1-carboxylate = (1R,6R)-6-hydroxy-2-succinyl-cyclohexa-2,4-diene-1-carboxylate + pyruvate [RHEA:25597]
Member: 1,4-dihydroxy-2-naphthoyl-CoA synthase (EC 4.1.3.36). Genes: menB (EEX84_15215, A0A3M8P4Y4)
  2-succinylbenzoyl-CoA + H(+) = 1,4-dihydroxy-2-naphthoyl-CoA + H2O [RHEA:26562]
Other members. Genes: menC (EEX84_15225, A0A3M8P3N5), EEX84_02655 (A0A3M8P9J7)

Pathway: menaquinone biosynthesis (quinol/quinone metabolism) in Planococcus salinus.
